Trehalose biosynthesis in Ramlibacter tataouinensis TTB310

Class: Glycan biosynthesis. Proteins placed by automatic annotation (unreviewed entries).

Member: alpha,alpha-trehalose-phosphate synthase (UDP-forming) (EC 2.4.1.15). Genes: Rta_36500 (F5Y1I0)
  D-glucose 6-phosphate + UDP-alpha-D-glucose = alpha,alpha-trehalose 6-phosphate + UDP + H(+) [RHEA:18889]
Member: trehalose-phosphatase (EC 3.1.3.12). Genes: otsB (Rta_36480, F5Y1H8)
  alpha,alpha-trehalose 6-phosphate + H2O = alpha,alpha-trehalose + phosphate [RHEA:23420]
